ORGLA03G0387300 targets (part 1 of 5)
Oryza glaberrima, PlantRegMap

Method: promoter motif matches that lie in conserved elements or pass the FunTFBS conservation filter

Targets with a functional binding site (FunTFBS) (2363):
ORGLA09G0078100, ORGLA02G0176100, ORGLA02G0054400, ORGLA05G0137300, ORGLA03G0010400, ORGLA08G0012900, ORGLA06G0062300, ORGLA01G0097000, ORGLA08G0003700, ORGLA03G0052600, ORGLA03G0025100, ORGLA01G0208600, ORGLA06G0231200, ORGLA05G0018600, EPlOGLG00000033982, ORGLA05G0231000, ORGLA10G0047500, ORGLA12G0032800, ORGLA04G0107900, ORGLA03G0343200, ORGLA01G0374600, ORGLA10G0092200, ORGLA02G0326200, ORGLA10G0115700, ORGLA06G0171700,
EPlOGLG00000034065, ORGLA02G0069100, ORGLA03G0047300, ORGLA01G0344200, ORGLA06G0178100, ORGLA05G0021200, ORGLA12G0140100, ORGLA09G0053800, ORGLA09G0141000, ORGLA02G0029600, ORGLA03G0006000, ORGLA01G0409100, EPlOGLG00000033117, EPlOGLG00000015163, ORGLA01G0379700, ORGLA07G0155500, ORGLA03G0175100, ORGLA09G0181300, ORGLA12G0016400, ORGLA05G0174600, ORGLA01G0323800, EPlOGLG00000027891, ORGLA08G0032000, ORGLA04G0139500, ORGLA08G0086100,
ORGLA04G0171700, ORGLA11G0164900, ORGLA11G0078500, EPlOGLG00000032682, ORGLA04G0149100, ORGLA01G0345200, ORGLA03G0223500, ORGLA06G0101700, ORGLA07G0069300, ORGLA01G0106900, EPlOGLG00000004257, ORGLA07G0208200, ORGLA03G0165600, ORGLA01G0407400, ORGLA03G0009700, ORGLA03G0308000, ORGLA06G0256200, EPlOGLG00000019999, ORGLA06G0145200, EPlOGLG00000031533, ORGLA10G0099000, ORGLA02G0030400, EPlOGLG00000001967, EPlOGLG00000037468, ORGLA08G0216700,
ORGLA02G0194400, ORGLA02G0161500, ORGLA03G0069600, EPlOGLG00000004901, ORGLA02G0244900, ORGLA09G0042800, ORGLA01G0134300, ORGLA05G0182500, ORGLA01G0306900, EPlOGLG00000028880, ORGLA02G0325100, ORGLA03G0166900, ORGLA12G0166800, ORGLA04G0123600, ORGLA08G0171100, ORGLA04G0267200, ORGLA01G0155300, ORGLA06G0154300, ORGLA03G0218600, ORGLA04G0100500, ORGLA12G0152800, ORGLA03G0197100, ORGLA03G0240900, ORGLA03G0363100, ORGLA08G0226300,
ORGLA07G0040200, ORGLA03G0068200, ORGLA01G0333800, ORGLA03G0178300, ORGLA03G0416600, ORGLA12G0153800, ORGLA07G0084800, ORGLA06G0021500, ORGLA05G0226500, ORGLA01G0023200, ORGLA07G0062700, ORGLA07G0264100, ORGLA01G0249100, ORGLA06G0023500, ORGLA01G0384300, ORGLA09G0064300, ORGLA06G0201600, ORGLA09G0040600, ORGLA09G0087000, ORGLA03G0049600, EPlOGLG00000016637, ORGLA03G0049500, ORGLA01G0221800, EPlOGLG00000018817, ORGLA11G0037600,
ORGLA05G0172800, EPlOGLG00000015753, ORGLA09G0107800, ORGLA03G0078600, ORGLA07G0110400, ORGLA03G0043600, ORGLA05G0215400, ORGLA01G0396400, EPlOGLG00000006568, EPlOGLG00000002329, EPlOGLG00000004293, ORGLA06G0080500, ORGLA02G0277000, ORGLA02G0139600, ORGLA07G0115200, EPlOGLG00000038174, ORGLA07G0166100, ORGLA01G0323900, ORGLA02G0030500, ORGLA07G0179200, ORGLA04G0050000, ORGLA03G0136600, ORGLA03G0099300, ORGLA07G0159900, EPlOGLG00000025427,
ORGLA11G0058900, EPlOGLG00000011952, ORGLA06G0045800, ORGLA02G0137900, EPlOGLG00000018606, ORGLA04G0180300, EPlOGLG00000001505, ORGLA03G0223400, ORGLA10G0024700, ORGLA05G0108200, ORGLA02G0064400, ORGLA06G0211000, ORGLA02G0127500, ORGLA10G0108100, ORGLA06G0272700, EPlOGLG00000029386, EPlOGLG00000040982, ORGLA06G0212200, EPlOGLG00000023438, ORGLA04G0163300, ORGLA10G0068500, ORGLA09G0004200, ORGLA01G0008000, ORGLA05G0242500, ORGLA05G0128400,
ORGLA03G0379800, ORGLA05G0227100, EPlOGLG00000037306, ORGLA03G0308100, ORGLA03G0014100, ORGLA10G0146900, ORGLA01G0307000, EPlOGLG00000015258, ORGLA08G0091300, ORGLA11G0201300, ORGLA05G0034400, EPlOGLG00000019980, EPlOGLG00000036043, EPlOGLG00000030545, ORGLA11G0052800, ORGLA01G0204900, EPlOGLG00000031229, ORGLA11G0074000, ORGLA10G0018700, ORGLA05G0034600, ORGLA07G0161500, ORGLA07G0103300, ORGLA01G0005900, EPlOGLG00000001240, ORGLA02G0149300,
EPlOGLG00000002099, ORGLA08G0111700, ORGLA01G0313600, ORGLA08G0185300, ORGLA11G0156500, ORGLA12G0096300, ORGLA07G0178700, ORGLA08G0076200, EPlOGLG00000019374, EPlOGLG00000017907, ORGLA09G0100900, ORGLA03G0024500, ORGLA03G0407400, EPlOGLG00000019254, EPlOGLG00000013423, ORGLA08G0026200, ORGLA02G0171500, EPlOGLG00000025278, ORGLA03G0080100, ORGLA05G0181500, ORGLA03G0074400, ORGLA07G0161900, ORGLA04G0137300, ORGLA03G0373000, ORGLA06G0173400,
ORGLA07G0185300, ORGLA01G0153700, ORGLA11G0136700, ORGLA03G0384600, ORGLA09G0134500, EPlOGLG00000018182, EPlOGLG00000038687, ORGLA07G0148500, ORGLA05G0045600, ORGLA02G0106600, ORGLA02G0324200, ORGLA12G0124300, ORGLA05G0143800, ORGLA09G0028400, ORGLA02G0325000, ORGLA12G0121000, ORGLA10G0118600, ORGLA12G0173700, ORGLA05G0021300, ORGLA03G0098600, ORGLA03G0023100, ORGLA04G0242600, ORGLA02G0191400, EPlOGLG00000010824, ORGLA07G0162400,
ORGLA06G0085300, ORGLA12G0085600, ORGLA04G0065500, ORGLA11G0037700, ORGLA11G0146700, ORGLA08G0186600, ORGLA06G0216500, ORGLA12G0149600, ORGLA01G0117700, ORGLA05G0209600, ORGLA09G0067500, EPlOGLG00000011283, EPlOGLG00000003813, ORGLA05G0139800, EPlOGLG00000031692, EPlOGLG00000034873, EPlOGLG00000003148, EPlOGLG00000022946, ORGLA04G0112300, EPlOGLG00000041039, ORGLA02G0014000, EPlOGLG00000006660, ORGLA06G0142600, ORGLA05G0012000, ORGLA09G0138400,
ORGLA04G0221700, ORGLA03G0134500, ORGLA08G0116300, ORGLA06G0183700, ORGLA05G0192600, EPlOGLG00000009655, ORGLA03G0023200, EPlOGLG00000028341, ORGLA06G0164800, ORGLA02G0094400, ORGLA03G0008300, ORGLA04G0057600, ORGLA02G0214200, EPlOGLG00000019976, ORGLA05G0165200, ORGLA03G0380200, EPlOGLG00000022549, ORGLA01G0094200, ORGLA02G0016800, ORGLA08G0108000, ORGLA06G0210700, ORGLA08G0227400, ORGLA10G0063300, ORGLA01G0091300, EPlOGLG00000040017,
EPlOGLG00000029580, ORGLA02G0205800, ORGLA01G0022700, EPlOGLG00000031476, ORGLA05G0127500, ORGLA01G0286000, ORGLA02G0274300, EPlOGLG00000021141, ORGLA01G0080900, ORGLA03G0337500, ORGLA05G0007100, ORGLA09G0113200, ORGLA05G0046000, ORGLA01G0003400, ORGLA05G0051300, ORGLA11G0089400, ORGLA10G0168200, ORGLA06G0238500, ORGLA04G0261900, ORGLA01G0156300, ORGLA08G0218800, ORGLA02G0092200, ORGLA05G0008500, ORGLA12G0076000, ORGLA01G0308000,
ORGLA03G0328200, ORGLA07G0260500, EPlOGLG00000020268, ORGLA06G0295600, ORGLA06G0027500, ORGLA04G0018900, ORGLA10G0124300, ORGLA05G0097200, ORGLA03G0091700, ORGLA10G0097900, ORGLA01G0087300, ORGLA02G0157500, ORGLA08G0163800, ORGLA08G0161200, ORGLA11G0068800, ORGLA03G0027100, ORGLA03G0384100, ORGLA05G0019500, EPlOGLG00000005718, ORGLA04G0225300, ORGLA01G0239300, ORGLA03G0175300, ORGLA06G0228900, ORGLA12G0046700, ORGLA06G0027600,
ORGLA04G0031700, ORGLA02G0052200, EPlOGLG00000019925, ORGLA12G0031400, ORGLA01G0379400, ORGLA07G0042800, ORGLA12G0067700, ORGLA11G0164700, ORGLA04G0132500, EPlOGLG00000026936, ORGLA12G0045000, ORGLA07G0201900, ORGLA09G0091100, ORGLA08G0053900, ORGLA06G0051000, ORGLA04G0270800, ORGLA07G0142100, EPlOGLG00000033432, ORGLA07G0184800, EPlOGLG00000013705, ORGLA01G0264500, ORGLA07G0245000, ORGLA01G0303700, EPlOGLG00000001737, ORGLA12G0012000,
ORGLA03G0229500, ORGLA05G0184400, EPlOGLG00000026349, EPlOGLG00000016600, EPlOGLG00000033737, EPlOGLG00000007835, ORGLA09G0157500, ORGLA05G0178900, ORGLA08G0232500, ORGLA07G0263000, ORGLA10G0037400, ORGLA07G0208500, ORGLA02G0192400, ORGLA02G0081700, ORGLA12G0085000, ORGLA01G0371900, ORGLA02G0177800, EPlOGLG00000024163, EPlOGLG00000025094, ORGLA12G0010800, ORGLA01G0071800, ORGLA07G0031500, EPlOGLG00000001945, ORGLA09G0117600, ORGLA02G0041100,
ORGLA09G0144300, EPlOGLG00000017168, EPlOGLG00000036158, ORGLA04G0108800, EPlOGLG00000014037, EPlOGLG00000024494, ORGLA06G0033900, ORGLA02G0034100, ORGLA02G0072100, ORGLA05G0132100, ORGLA01G0326300, ORGLA01G0013600, ORGLA01G0391100, ORGLA01G0217700, ORGLA01G0351600, ORGLA12G0074400, ORGLA04G0067600, EPlOGLG00000019994, ORGLA08G0144600, ORGLA06G0123100, ORGLA06G0101900, ORGLA06G0064400, EPlOGLG00000025477, ORGLA01G0082600, EPlOGLG00000024421,
ORGLA08G0128600, ORGLA10G0097500, ORGLA12G0139800, EPlOGLG00000020343, ORGLA11G0088800, ORGLA01G0367100, ORGLA08G0140500, ORGLA07G0197400, ORGLA01G0202500, ORGLA04G0173900, EPlOGLG00000020074, EPlOGLG00000035817, ORGLA07G0203600, ORGLA12G0088700, EPlOGLG00000034636, EPlOGLG00000022108, EPlOGLG00000021324, ORGLA01G0022900, EPlOGLG00000001529, ORGLA07G0188400, ORGLA05G0063500, ORGLA12G0093000, EPlOGLG00000003920, ORGLA12G0154800, ORGLA10G0113200,
ORGLA09G0085500, ORGLA05G0019400, EPlOGLG00000023123, EPlOGLG00000023966, ORGLA03G0169400, EPlOGLG00000027220, ORGLA08G0193400, ORGLA08G0001900, ORGLA02G0014100, ORGLA09G0098000, ORGLA07G0054300, EPlOGLG00000038582, ORGLA03G0306800, ORGLA12G0120700, ORGLA07G0160200, ORGLA03G0382700, ORGLA02G0179900, ORGLA03G0004300, ORGLA04G0221600, ORGLA01G0380100, ORGLA01G0008400, ORGLA02G0061800, EPlOGLG00000028953, EPlOGLG00000018603, ORGLA04G0128400,
ORGLA03G0363400, ORGLA05G0176300, ORGLA03G0360400, ORGLA06G0204600, EPlOGLG00000019591, EPlOGLG00000040806, ORGLA05G0124000, EPlOGLG00000038561, ORGLA07G0059000, ORGLA01G0182900, ORGLA09G0003700, ORGLA09G0172000, ORGLA12G0166300, ORGLA05G0150700, ORGLA08G0149300, EPlOGLG00000033950, ORGLA02G0153600, ORGLA07G0151300, ORGLA08G0066200, EPlOGLG00000007996, ORGLA03G0308200, ORGLA03G0121600, ORGLA09G0130000, ORGLA06G0161800, ORGLA09G0154400,
ORGLA02G0191500, ORGLA12G0084000, ORGLA03G0124700, ORGLA04G0128500, ORGLA03G0269800, ORGLA03G0293500, ORGLA01G0379500, EPlOGLG00000041022, EPlOGLG00000000162, ORGLA02G0005900, ORGLA07G0243400, ORGLA06G0074400, ORGLA03G0027300, G27-6, ORGLA06G0079900, ORGLA07G0123200, ORGLA07G0201600, ORGLA01G0163600, ORGLA03G0175600, ORGLA02G0298100, EPlOGLG00000026328, ORGLA10G0094500, ORGLA02G0310100, ORGLA05G0049900, ORGLA03G0335000,
ORGLA06G0199500, ORGLA07G0028900, ORGLA05G0007000, ORGLA06G0219800, ORGLA07G0193300, ORGLA08G0003400, ORGLA02G0179400, ORGLA03G0293100, EPlOGLG00000030019, ORGLA07G0058500, ORGLA03G0267900, ORGLA12G0031500, EPlOGLG00000023983, EPlOGLG00000034326, ORGLA02G0055000, ORGLA02G0076700, ORGLA06G0030300, ORGLA01G0037500, ORGLA12G0116300, ORGLA05G0191800, ORGLA08G0193000, ORGLA02G0214300, ORGLA12G0037500, EPlOGLG00000028563, ORGLA09G0057500,
ORGLA04G0232300, ORGLA02G0013500, ORGLA04G0257200, ORGLA04G0256200, ORGLA06G0184300, ORGLA03G0009000, EPlOGLG00000024950, EPlOGLG00000014806, ORGLA02G0340900, ORGLA11G0116200, ORGLA12G0128100, ORGLA03G0369500, ORGLA01G0037400, ORGLA12G0125800, EPlOGLG00000001828, ORGLA06G0218300, EPlOGLG00000027979, ORGLA07G0153400, ORGLA04G0052400, ORGLA03G0212000, ORGLA04G0023200, ORGLA10G0146800, ORGLA04G0218300, ORGLA06G0079100, ORGLA09G0148000,
ORGLA10G0139200, ORGLA02G0024100, ORGLA02G0047800, ORGLA02G0169000, ORGLA05G0109100, ORGLA01G0124500, ORGLA02G0063200, ORGLA08G0024200, ORGLA11G0032900, ORGLA01G0007700, ORGLA03G0110800, ORGLA12G0192100, ORGLA06G0070100, ORGLA06G0134200, ORGLA02G0220600, EPlOGLG00000034379, ORGLA10G0006800, ORGLA12G0101600, ORGLA03G0161200, ORGLA09G0061200, ORGLA03G0214100, ORGLA05G0213600, EPlOGLG00000026668, ORGLA12G0020900, ORGLA06G0233700,
ORGLA11G0045700, ORGLA03G0074200, ORGLA02G0099500, ORGLA03G0105300, ORGLA05G0063000, ORGLA09G0101700, ORGLA02G0343400, ORGLA02G0041400, ORGLA11G0052200, ORGLA06G0193200, ORGLA07G0170100, ORGLA03G0050500, EPlOGLG00000030445, ORGLA07G0125600, ORGLA05G0127300, EPlOGLG00000037825, EPlOGLG00000007614, ORGLA06G0239100, ORGLA12G0001500, ORGLA01G0363400, ORGLA08G0225700, EPlOGLG00000011883, ORGLA02G0024000, ORGLA04G0140700, ORGLA11G0045000,
ORGLA10G0111100, ORGLA03G0130800, ORGLA06G0236400, ORGLA03G0114900, ORGLA02G0165500, ORGLA08G0178700, ORGLA08G0157400, ORGLA06G0085700, ORGLA11G0049100, ORGLA11G0002200, ORGLA02G0331000, ORGLA01G0047800, ORGLA03G0242700, ORGLA06G0235800, EPlOGLG00000000789, EPlOGLG00000013551, ORGLA03G0379900, EPlOGLG00000029700, ORGLA01G0027800, EPlOGLG00000003662, EPlOGLG00000027770, ORGLA06G0038700, ORGLA09G0044400, ORGLA04G0085500, ORGLA06G0017300,
ORGLA03G0312000, ORGLA03G0083600, ORGLA12G0045700, EPlOGLG00000016638, EPlOGLG00000023947, ORGLA06G0229000, ORGLA02G0323000, ORGLA05G0140300, ORGLA01G0354000, ORGLA04G0046300, EPlOGLG00000020190, EPlOGLG00000019859, ORGLA03G0131400, ORGLA04G0155100, ORGLA06G0177400, ORGLA07G0036000, ORGLA03G0047500, EPlOGLG00000025720, ORGLA12G0141800, EPlOGLG00000006085, ORGLA03G0325900, ORGLA10G0000100, ORGLA03G0350200, ORGLA01G0300800, ORGLA04G0173000,
EPlOGLG00000025457, ORGLA02G0111300, ORGLA02G0323400, EPlOGLG00000038659, ORGLA11G0222500, ORGLA07G0117000, ORGLA05G0043800, ORGLA06G0165800, EPlOGLG00000020609, ORGLA12G0056900, ORGLA06G0218000, ORGLA07G0008300, ORGLA01G0046700, ORGLA06G0158500, ORGLA06G0035600, ORGLA05G0018500, ORGLA02G0282500, ORGLA03G0072000, ORGLA03G0180200, ORGLA05G0243600, ORGLA12G0146000, ORGLA06G0177100, EPlOGLG00000020900, ORGLA11G0108100, ORGLA01G0237900,
ORGLA11G0095700, EPlOGLG00000010284, ORGLA02G0327600, ORGLA12G0124400, ORGLA03G0401400, ORGLA11G0005800, ORGLA02G0234000, ORGLA01G0080700, ORGLA05G0185700, ORGLA03G0072800, ORGLA04G0223800, ORGLA07G0156400, EPlOGLG00000040656, ORGLA06G0032800, ORGLA06G0056200, ORGLA04G0077700, ORGLA05G0123300, EPlOGLG00000024954, EPlOGLG00000037647, EPlOGLG00000031688, ORGLA02G0322100, ORGLA01G0322700, ORGLA02G0302800, ORGLA02G0068000, ORGLA03G0044500,
EPlOGLG00000014192, ORGLA01G0154900, ORGLA04G0132000, EPlOGLG00000031310, ORGLA08G0066500, ORGLA05G0212700, ORGLA06G0127200, ORGLA06G0183800, ORGLA03G0104900, ORGLA04G0245000, ORGLA01G0042200, EPlOGLG00000039713, ORGLA01G0096200, ORGLA12G0058000, ORGLA09G0093700, ORGLA11G0101100, ORGLA01G0049700, ORGLA08G0216900, EPlOGLG00000038509, EPlOGLG00000002327, ORGLA01G0245700, ORGLA11G0156800, ORGLA04G0139000, ORGLA02G0263000, EPlOGLG00000026681,
EPlOGLG00000025492, ORGLA01G0261500, ORGLA03G0274700, ORGLA03G0268100, ORGLA01G0310400, EPlOGLG00000024290, ORGLA03G0403500, ORGLA08G0028100, ORGLA04G0163200, EPlOGLG00000018472, ORGLA07G0235500, ORGLA06G0168600, EPlOGLG00000034462, ORGLA05G0214000, EPlOGLG00000020459, ORGLA03G0183400, ORGLA09G0062100, ORGLA03G0070300, ORGLA06G0000500, ORGLA03G0328400, ORGLA11G0042200, EPlOGLG00000033604, ORGLA09G0128800, ORGLA02G0013000, ORGLA11G0026600,
ORGLA02G0113200, ORGLA05G0166300, ORGLA04G0005200, ORGLA09G0109900, EPlOGLG00000020231, ORGLA01G0316500, ORGLA02G0017000, ORGLA06G0048500, ORGLA05G0186900, ORGLA11G0176200, ORGLA02G0182300, ORGLA05G0083700, ORGLA04G0262800, ORGLA07G0204900, ORGLA05G0082900, ORGLA02G0018400, ORGLA04G0035400, ORGLA06G0007000, ORGLA06G0103800, ORGLA11G0152900, ORGLA09G0010100, ORGLA09G0083800, ORGLA07G0021800, ORGLA08G0229500, ORGLA01G0364600,
ORGLA09G0108000, EPlOGLG00000040879, ORGLA01G0251500, ORGLA07G0266100, EPlOGLG00000012930, ORGLA04G0236200, ORGLA01G0293400, ORGLA09G0033600, EPlOGLG00000038724, ORGLA04G0244300, EPlOGLG00000001216, ORGLA05G0015300, ORGLA11G0042400, ORGLA08G0230700, ORGLA03G0342300, ORGLA03G0060200, ORGLA01G0169500, EPlOGLG00000025482, EPlOGLG00000006932, ORGLA08G0167900, ORGLA11G0111600, ORGLA04G0093100, ORGLA01G0303500, ORGLA11G0069400, ORGLA03G0186100,
ORGLA08G0107900, ORGLA03G0260800, ORGLA02G0229500, EPlOGLG00000024171, ORGLA10G0136700, ORGLA06G0064700, EPlOGLG00000025955, ORGLA04G0104900, ORGLA03G0346900, ORGLA06G0065400, ORGLA05G0147500, ORGLA12G0016900, ORGLA05G0205100, ORGLA09G0099300, ORGLA01G0001900, ORGLA12G0165400, ORGLA12G0107000, ORGLA03G0075200, ORGLA06G0234000, ORGLA02G0305400, ORGLA04G0011300, ORGLA12G0103400, ORGLA09G0118800, ORGLA02G0332300, ORGLA12G0199900,
ORGLA12G0151900, ORGLA02G0320200, EPlOGLG00000037316, ORGLA07G0173700, ORGLA07G0016700, ORGLA03G0133400, ORGLA06G0229100, ORGLA01G0184200, ORGLA07G0012700, ORGLA10G0034800, ORGLA06G0150600, ORGLA06G0148700, ORGLA05G0154100, ORGLA07G0150300, ORGLA12G0136500, ORGLA08G0098600, ORGLA07G0178600, ORGLA04G0221900, ORGLA08G0018600, ORGLA08G0145800, EPlOGLG00000024395, ORGLA04G0180200, ORGLA01G0343300, ORGLA06G0132900, ORGLA05G0174300,
ORGLA12G0046500, ORGLA07G0084900, ORGLA01G0232000, ORGLA01G0095200, ORGLA01G0271200, ORGLA11G0159300, ORGLA07G0079400, ORGLA09G0115800, ORGLA07G0189300, ORGLA05G0196200, ORGLA04G0177700, ORGLA02G0160800, ORGLA04G0145700, ORGLA03G0378500, ORGLA04G0263500, ORGLA08G0058700, ORGLA03G0413300, ORGLA08G0089500, ORGLA01G0035900, ORGLA11G0078300, ORGLA07G0194800, ORGLA01G0363600, ORGLA08G0115100, EPlOGLG00000040816, ORGLA03G0232700,
ORGLA12G0174800, EPlOGLG00000031803, ORGLA12G0197600, EPlOGLG00000040014, EPlOGLG00000016544, ORGLA05G0132600, EPlOGLG00000039223, ORGLA03G0274400, ORGLA11G0108600, ORGLA03G0053000, ORGLA04G0209500, ORGLA04G0128000, ORGLA03G0264800, EPlOGLG00000001888, ORGLA03G0028600, EPlOGLG00000015185, ORGLA07G0044100, EPlOGLG00000004456, ORGLA07G0134300, ORGLA08G0166500, ORGLA04G0101100, ORGLA10G0007000, ORGLA05G0210200, ORGLA01G0044500, ORGLA02G0041000,
EPlOGLG00000022232, ORGLA07G0025300, ORGLA09G0097500, EPlOGLG00000020094, ORGLA06G0042400, EPlOGLG00000034796, ORGLA06G0076400, ORGLA09G0108100, ORGLA12G0149100, ORGLA09G0068000, ORGLA05G0073900, ORGLA03G0308400, ORGLA01G0296100, ORGLA05G0206700, ORGLA02G0335800, EPlOGLG00000034463, ORGLA12G0089700, ORGLA01G0192300, ORGLA02G0177600, ORGLA11G0091800, ORGLA06G0276800, EPlOGLG00000002644, ORGLA01G0278000, ORGLA03G0284600, EPlOGLG00000020375,
ORGLA06G0222000, ORGLA01G0167300, ORGLA12G0029700, EPlOGLG00000039669, EPlOGLG00000033254, ORGLA11G0126500, ORGLA03G0239700, ORGLA02G0106300, ORGLA05G0187900, ORGLA02G0291900, ORGLA01G0022300, EPlOGLG00000033431, ORGLA09G0176400, ORGLA11G0034800, EPlOGLG00000032718, EPlOGLG00000008897, ORGLA01G0168800, ORGLA05G0032100, ORGLA04G0160800, ORGLA01G0223500, ORGLA05G0226400, ORGLA02G0112700, ORGLA04G0121800, EPlOGLG00000004692, ORGLA08G0190400,
ORGLA05G0175500, ORGLA10G0001700, ORGLA05G0159100, ORGLA03G0019700, ORGLA03G0007600, ORGLA11G0039300, EPlOGLG00000018454, ORGLA03G0402400, ORGLA07G0115600, ORGLA03G0210800, ORGLA06G0209500, ORGLA06G0235400, ORGLA03G0150000, ORGLA05G0182600, ORGLA04G0130600, ORGLA12G0154700, EPlOGLG00000012546, EPlOGLG00000016461, ORGLA07G0033000, ORGLA02G0308300, ORGLA06G0168500, ORGLA07G0131300, ORGLA10G0015900, ORGLA02G0332200, ORGLA03G0201000,
ORGLA04G0182700, ORGLA03G0181300, ORGLA11G0042500, ORGLA09G0023700, ORGLA12G0155200, ORGLA12G0085800, ORGLA02G0074600, ORGLA03G0010800, EPlOGLG00000020531, ORGLA02G0073500, ORGLA02G0300200, ORGLA12G0041900, ORGLA05G0156700, ORGLA02G0323200, EPlOGLG00000031062, ORGLA03G0197200, ORGLA11G0053300, ORGLA03G0302000, EPlOGLG00000026022, EPlOGLG00000025381, EPlOGLG00000015768, ORGLA03G0119500, ORGLA02G0212600, ORGLA03G0348300, EPlOGLG00000034030,
ORGLA03G0312100, EPlOGLG00000016299, EPlOGLG00000001799, EPlOGLG00000004092, ORGLA03G0061500, EPlOGLG00000011970, ORGLA02G0292100, ORGLA11G0152800, ORGLA07G0259900, ORGLA04G0091100, ORGLA02G0336700, ORGLA05G0124100, EPlOGLG00000035980, ORGLA07G0120800, ORGLA11G0218500, ORGLA04G0103100, ORGLA08G0024400, ORGLA03G0146500, ORGLA05G0154600, ORGLA02G0246500, ORGLA03G0276600, ORGLA11G0039200, ORGLA03G0056900, ORGLA10G0116400, EPlOGLG00000029513,
ORGLA03G0049300, ORGLA07G0063100, ORGLA12G0104300, Ogl12g0016G16_8, ORGLA10G0097100, ORGLA03G0407500, ORGLA02G0269900, ORGLA03G0411800, ORGLA07G0099300, ORGLA09G0045300, EPlOGLG00000004008, ORGLA02G0085600, ORGLA05G0062700, ORGLA09G0154600, ORGLA02G0306500, ORGLA02G0200500, EPlOGLG00000011673, EPlOGLG00000036147, ORGLA03G0136500, ORGLA10G0083900, ORGLA08G0048000, ORGLA05G0092900, ORGLA03G0225600, ORGLA07G0210600, EPlOGLG00000001913,
ORGLA01G0064900, ORGLA12G0133400, ORGLA02G0097000, ORGLA10G0116300, ORGLA04G0157000, ORGLA06G0230100, ORGLA09G0140900, ORGLA03G0110000, ORGLA03G0405600, EPlOGLG00000031551, ORGLA12G0071600, ORGLA10G0054100, ORGLA12G0060200, ORGLA05G0191000, ORGLA04G0239100, ORGLA06G0146900, ORGLA05G0207300, ORGLA01G0368600, ORGLA04G0266600, ORGLA02G0099300, ORGLA09G0151200, ORGLA05G0237400, ORGLA03G0193800, ORGLA09G0127700, ORGLA02G0028200,
ORGLA03G0231500, ORGLA08G0020800, ORGLA03G0164200, EPlOGLG00000018814, ORGLA02G0179800, EPlOGLG00000035875, ORGLA05G0181100, EPlOGLG00000013061, ORGLA08G0167500, ORGLA12G0196400, EPlOGLG00000020020, ORGLA04G0174800, ORGLA12G0064400, EPlOGLG00000035463, ORGLA08G0018500, ORGLA10G0107100, ORGLA07G0098000, ORGLA05G0233100, ORGLA03G0220800, ORGLA06G0145100, ORGLA08G0220300, ORGLA08G0218300, ORGLA03G0290400, ORGLA03G0318500, ORGLA04G0098800,
EPlOGLG00000022941, ORGLA03G0284700, ORGLA06G0184800, EPlOGLG00000021076, ORGLA01G0039500, ORGLA01G0096100, ORGLA06G0107800, EPlOGLG00000001924, ORGLA04G0085200, ORGLA08G0104000, ORGLA01G0071300, ORGLA09G0066600, ORGLA03G0012100, ORGLA05G0119400, EPlOGLG00000038227, ORGLA06G0174100, ORGLA01G0310900, ORGLA12G0015200, ORGLA01G0045200, ORGLA05G0038800, ORGLA09G0074000, ORGLA03G0177200, EPlOGLG00000032105, EPlOGLG00000036174, ORGLA07G0000100,
ORGLA11G0115300, ORGLA11G0030300, ORGLA10G0087500, ORGLA08G0084700, ORGLA10G0020400, ORGLA06G0058000, ORGLA08G0126600, EPlOGLG00000035559, ORGLA01G0098900, ORGLA11G0156400, ORGLA03G0285700, EPlOGLG00000003114, ORGLA03G0028700, ORGLA06G0056500, EPlOGLG00000004292, EPlOGLG00000019095, ORGLA07G0171900, ORGLA08G0141100, ORGLA10G0049500, EPlOGLG00000031653, ORGLA03G0165400, ORGLA04G0121400, ORGLA09G0027100, ORGLA12G0083400, ORGLA10G0048900,
ORGLA08G0189800, ORGLA04G0278200, ORGLA07G0181200, ORGLA03G0030000, ORGLA06G0191600, ORGLA05G0167400, ORGLA01G0305500, ORGLA04G0150000, ORGLA03G0060500, ORGLA02G0013800, ORGLA06G0017000, ORGLA07G0051400, EPlOGLG00000001859, ORGLA02G0200100, ORGLA02G0060800, ORGLA03G0186800, ORGLA03G0046200, ORGLA10G0047300, ORGLA08G0011500, ORGLA03G0289300, ORGLA04G0030400, EPlOGLG00000038101, ORGLA08G0090800, ORGLA01G0006600, EPlOGLG00000012971,
ORGLA01G0078900, EPlOGLG00000019595, ORGLA06G0175900, ORGLA08G0155500, ORGLA03G0348200, EPlOGLG00000034293, ORGLA05G0083900, ORGLA08G0157600, ORGLA03G0042200, ORGLA08G0034900, ORGLA07G0079000, ORGLA02G0188900, EPlOGLG00000025442, ORGLA08G0182400, ORGLA05G0206600, ORGLA08G0112500, EPlOGLG00000012935, EPlOGLG00000033974, ORGLA02G0206300, ORGLA06G0175600, ORGLA12G0153000, ORGLA01G0328400, ORGLA03G0360600, EPlOGLG00000007736, ORGLA06G0074900,
EPlOGLG00000022616, ORGLA02G0008300, ORGLA03G0061400, EPlOGLG00000001821, ORGLA02G0069400, ORGLA05G0153600, EPlOGLG00000001897, ORGLA04G0151600, ORGLA11G0014300, ORGLA11G0024500, ORGLA02G0069500, EPlOGLG00000001966, ORGLA07G0189600, ORGLA03G0269500, ORGLA07G0050400, ORGLA06G0060700, ORGLA07G0179500, ORGLA12G0205900, ORGLA10G0107600, EPlOGLG00000001832, EPlOGLG00000001664, ORGLA07G0164500, ORGLA08G0018000, ORGLA02G0295300, ORGLA07G0049200,
ORGLA05G0036900, EPlOGLG00000029221, ORGLA06G0241100, ORGLA11G0133100, ORGLA07G0085200, ORGLA06G0109300, ORGLA06G0219500, EPlOGLG00000017019, EPlOGLG00000032305, EPlOGLG00000014101, EPlOGLG00000003179, EPlOGLG00000005159, EPlOGLG00000009496, ORGLA01G0300900, ORGLA06G0059900, ORGLA01G0385300, EPlOGLG00000016413, ORGLA03G0009200, ORGLA05G0167300, ORGLA01G0274300, ORGLA06G0117500, ORGLA01G0118200, ORGLA08G0218400, ORGLA09G0117800, EPlOGLG00000023535,
ORGLA03G0321200, ORGLA01G0308500, EPlOGLG00000008105, ORGLA01G0032500, ORGLA06G0206300, ORGLA06G0109700, EPlOGLG00000019918, ORGLA08G0066700, ORGLA03G0279900, ORGLA05G0010900, ORGLA01G0062900, ORGLA05G0109400, EPlOGLG00000016736, EPlOGLG00000011937, ORGLA11G0044700, EPlOGLG00000001942, ORGLA12G0010300, ORGLA01G0364300, EPlOGLG00000014936, ORGLA09G0049600, ORGLA07G0099600, ORGLA06G0152500, ORGLA05G0136000, ORGLA11G0094000, EPlOGLG00000034123,
ORGLA03G0344100, ORGLA07G0020100, ORGLA09G0116400, ORGLA09G0143700, EPlOGLG00000040727, ORGLA03G0253300, EPlOGLG00000025449, ORGLA02G0057500, ORGLA04G0034800, ORGLA08G0031600, EPlOGLG00000012997, ORGLA02G0153500, ORGLA04G0197700, ORGLA06G0047700, ORGLA01G0134200, ORGLA02G0064200, ORGLA07G0141300, ORGLA08G0170600, ORGLA01G0199700, ORGLA03G0163400, ORGLA05G0051000, ORGLA05G0134200, ORGLA07G0155000, ORGLA02G0120900, ORGLA01G0196700,
ORGLA01G0134000, ORGLA05G0019700, ORGLA08G0229600, ORGLA04G0183500, ORGLA08G0178300, ORGLA12G0034500, ORGLA08G0018900, ORGLA06G0219000, ORGLA07G0035400, ORGLA02G0237000, ORGLA02G0077900, ORGLA03G0070900, ORGLA01G0259100, ORGLA10G0062200, ORGLA08G0138400, ORGLA02G0293900, ORGLA03G0307600, EPlOGLG00000001627, ORGLA01G0248100, ORGLA11G0030600, ORGLA07G0056400, ORGLA02G0075300, ORGLA09G0170300, EPlOGLG00000031412, EPlOGLG00000009283,
ORGLA05G0129700, ORGLA10G0114800, EPlOGLG00000002196, ORGLA09G0131600, ORGLA04G0254600, ORGLA07G0024800, ORGLA01G0092800, EPlOGLG00000033979, EPlOGLG00000029394, ORGLA03G0121700, ORGLA06G0034500, EPlOGLG00000012784, EPlOGLG00000001838, ORGLA01G0156500, ORGLA02G0169700, ORGLA01G0177700, ORGLA03G0313000, ORGLA10G0003300, ORGLA09G0034200, ORGLA04G0264000, ORGLA04G0245300, ORGLA07G0186900, ORGLA07G0217200, ORGLA07G0056500, EPlOGLG00000001919,
EPlOGLG00000040583, EPlOGLG00000032313, ORGLA10G0022300, ORGLA11G0081000, ORGLA07G0253800, ORGLA08G0186900, ORGLA07G0081400, ORGLA01G0353000, ORGLA12G0104200, ORGLA02G0128200, ORGLA12G0158000, EPlOGLG00000002116, ORGLA09G0016600, PFP-ALPHA, ORGLA02G0093200, EPlOGLG00000013773, ORGLA03G0252800, ORGLA06G0019400, ORGLA10G0006600, EPlOGLG00000016904, ORGLA05G0031200, ORGLA02G0292300, EPlOGLG00000009093, ORGLA01G0030500, ORGLA03G0217300,
EPlOGLG00000041044, ORGLA06G0277800, ORGLA05G0144600, EPlOGLG00000011247, ORGLA03G0075900, ORGLA01G0104600, ORGLA03G0122100, ORGLA07G0185000, ORGLA01G0067500, ORGLA07G0059400, ORGLA06G0231400, ORGLA03G0055500, ORGLA05G0039500, ORGLA12G0080400, EPlOGLG00000034697, ORGLA04G0047600, ORGLA06G0224200, ORGLA06G0236100, ORGLA01G0399300, ORGLA03G0191300, ORGLA03G0356300, ORGLA05G0207200, ORGLA04G0033800, ORGLA03G0293700, ORGLA04G0087100,
ORGLA09G0116200, ORGLA04G0220300, ORGLA06G0220000, ORGLA03G0256900, EPlOGLG00000018801, ORGLA01G0327700, ORGLA03G0138700, ORGLA05G0228000, ORGLA08G0222700, EPlOGLG00000018238, ORGLA02G0239100, ORGLA01G0194900, ORGLA10G0014500, ORGLA01G0270300, ORGLA08G0079500, EPlOGLG00000034475, ORGLA09G0087300, ORGLA03G0050100, ORGLA06G0069100, ORGLA01G0355300, ORGLA06G0264800, ORGLA02G0326700, ORGLA04G0178400, ORGLA06G0183300, EPlOGLG00000019071,
ORGLA01G0048300, ORGLA06G0090900, ORGLA01G0200000, ORGLA02G0021100, ORGLA06G0152700, ORGLA02G0168900, ORGLA02G0261800, ORGLA01G0115100, ORGLA03G0250400, ORGLA12G0039000, ORGLA07G0162000, ORGLA03G0052900, ORGLA08G0034700, ORGLA03G0165800, ORGLA06G0218700, ORGLA06G0165900, ORGLA08G0111800, ORGLA02G0180600, ORGLA09G0104400, EPlOGLG00000001303, ORGLA03G0047100, ORGLA03G0115800, EPlOGLG00000011348, ORGLA03G0005300, ORGLA08G0159300,
EPlOGLG00000020230, ORGLA10G0100700, ORGLA06G0007300, ORGLA04G0230300, ORGLA01G0004300, ORGLA12G0071900, ORGLA05G0002500, ORGLA06G0264700, ORGLA01G0259500, ORGLA05G0120100, ORGLA09G0063900, ORGLA02G0005000, ORGLA07G0041900, ORGLA01G0001600, EPlOGLG00000031495, ORGLA10G0102800, ORGLA02G0323300, ORGLA02G0282100, ORGLA02G0074400, ORGLA04G0247300, ORGLA01G0115000, ORGLA02G0042900, ORGLA03G0018300, ORGLA04G0068400, EPlOGLG00000027988
